Protoporphyrin-IX biosynthesis in Psychroflexus torquis ATCC 700755

Class: Porphyrin-containing compound metabolism. Proteins placed by automatic annotation (unreviewed entries).

Sub-pathway: 5-aminolevulinate from L-glutamyl-tRNA(Glu)
Step 1 of 2: glutamyl-tRNA reductase (EC 1.2.1.70). Genes: hemA (P700755_001356, K4ICZ5)
  (S)-4-amino-5-oxopentanoate + tRNA(Glu) + NADP(+) = L-glutamyl-tRNA(Glu) + NADPH + H(+) [RHEA:12344]
Step 2 of 2: glutamate-1-semialdehyde 2,1-aminomutase (EC 5.4.3.8). Genes: hemL (P700755_000468, K4IEK3)
  (S)-4-amino-5-oxopentanoate = 5-aminolevulinate [RHEA:14265]

Sub-pathway: coproporphyrinogen-III from 5-aminolevulinate
Step 1 of 4: porphobilinogen synthase (EC 4.2.1.24). Genes: P700755_002104 (K4IEA6)
  2 5-aminolevulinate = porphobilinogen + 2 H2O + H(+) [RHEA:24064]
Step 4 of 4: uroporphyrinogen decarboxylase (EC 4.1.1.37). Genes: hemE (P700755_002105, K4IGH3)
  uroporphyrinogen III + 4 H(+) = coproporphyrinogen III + 4 CO2 [RHEA:19865]

Sub-pathway: protoporphyrinogen-IX from coproporphyrinogen-III (AdoMet route)
Step 1 of 1: coproporphyrinogen dehydrogenase (EC 1.3.98.3). Genes: P700755_002757 (K4II65)
  coproporphyrinogen III + 2 S-adenosyl-L-methionine = protoporphyrinogen IX + 2 5'-deoxyadenosine + 2 L-methionine + 2 CO2 [RHEA:15425]

Sub-pathway: protoporphyrin-IX from protoporphyrinogen-IX
Step 1 of 1. Genes: P700755_002101 (K4IEP5)
  protoporphyrinogen IX + 3 A = protoporphyrin IX + 3 AH2 [RHEA:62000]
